L-arginine biosynthesis in Rufibacter hautae

Class: Amino-acid biosynthesis. Proteins placed by automatic annotation (unreviewed entries).

Sub-pathway: N(2)-acetyl-L-ornithine from L-glutamate
Step 2 of 4: acetylglutamate kinase (EC 2.7.2.8). Genes: argB (FOA19_18790, A0A5B6TAF6)
  N-acetyl-L-glutamate + ATP = N-acetyl-L-glutamyl 5-phosphate + ADP [RHEA:14629]
Step 3 of 4: N-acetyl-gamma-glutamyl-phosphate reductase (EC 1.2.1.38). Genes: argC (FOA19_18805, A0A5B6TBC9)
  N-acetyl-L-glutamate 5-semialdehyde + phosphate + NADP(+) = N-acetyl-L-glutamyl 5-phosphate + NADPH + H(+) [RHEA:21588]

Sub-pathway: carbamoyl phosphate from bicarbonate
Step 1 of 1: carbamoyl-phosphate synthase (glutamine-hydrolyzing) (EC 6.3.5.5). Genes: carA (FOA19_17805, A0A5B6T8E6)
  hydrogencarbonate + L-glutamine + 2 ATP + H2O = carbamoyl phosphate + L-glutamate + 2 ADP + phosphate + 2 H(+) [RHEA:18633]
  L-glutamine + H2O = L-glutamate + NH4(+) [RHEA:15889]

Sub-pathway: L-arginine from L-ornithine and carbamoyl phosphate
Step 3 of 3: argininosuccinate lyase (EC 4.3.2.1). Genes: argH (FOA19_18775, A0A5B6T8E8)
  2-(N(omega)-L-arginino)succinate = fumarate + L-arginine [RHEA:24020]

Not placed at a step:
Member: N-succinylornithine carbamoyltransferase (EC 2.1.3.11). Genes: argF' (FOA19_18795, A0A5B6TBW3)
  N(2)-succinyl-L-ornithine + carbamoyl phosphate = N(2)-succinyl-L-citrulline + phosphate + H(+) [RHEA:25884]
Other members. Genes: argG (FOA19_18810, A0A5B6TBN7)
